Aminoacyl-tRNA biosynthesis - Spiroplasma tabanidicola
KEGG pathway stab00970
Organism: Spiroplasma tabanidicola (Prokaryotes > Bacteria > Mycoplasmatota > Spiroplasma)
Projected from a reference pathway through KEGG orthologs, so not all of it need apply to this organism.
Only part of this genome's gene assignments is listed here.
Class: Genetic Information Processing > Translation

Reactions
L-Tyrosine => L-Tyrosyl-tRNA(Tyr). ATP + L-Tyrosine + tRNA(Tyr) <=> AMP + Diphosphate + L-Tyrosyl-tRNA(Tyr) (R02918, EC 6.1.1.1). Catalysed by tyrosyl-tRNA synthetase: tyrS (STABA_v1c09550).
L-Alanine => L-Alanyl-tRNA. ATP + L-Alanine + tRNA(Ala) <=> AMP + Diphosphate + L-Alanyl-tRNA (R03038, EC 6.1.1.7). Catalysed by alanyl-tRNA synthetase: alaS (STABA_v1c10320).
L-Arginine => L-Arginyl-tRNA(Arg). ATP + L-Arginine + tRNA(Arg) <=> AMP + Diphosphate + L-Arginyl-tRNA(Arg) (R03646, EC 6.1.1.19). Catalysed by arginyl-tRNA synthetase: argS (STABA_v1c02980).
L-Asparagine => L-Asparaginyl-tRNA(Asn). ATP + L-Asparagine + tRNA(Asn) <=> AMP + Diphosphate + L-Asparaginyl-tRNA(Asn) (R03648, EC 6.1.1.22). Catalysed by asparaginyl-tRNA synthetase: asnS (STABA_v1c01810).
L-Asparaginyl-tRNA(Asn) => L-Aspartyl-tRNA(Asn). L-Asparaginyl-tRNA(Asn) + L-Glutamate + Orthophosphate + ADP <=> L-Aspartyl-tRNA(Asn) + L-Glutamine + ATP + H2O (R04212, EC 6.3.5.6). Catalysed by aspartyl-tRNA(Asn)/glutamyl-tRNA(Gln) amidotransferase subunit A: gatA (STABA_v1c02040); aspartyl-tRNA(Asn)/glutamyl-tRNA(Gln) amidotransferase subunit B: gatB (STABA_v1c02050); aspartyl-tRNA(Asn)/glutamyl-tRNA(Gln) amidotransferase subunit C: gatC (STABA_v1c02030).
L-Cysteine => L-Cysteinyl-tRNA(Cys). ATP + L-Cysteine + tRNA(Cys) <=> AMP + Diphosphate + L-Cysteinyl-tRNA(Cys) (R03650, EC 6.1.1.16). Catalysed by cysteinyl-tRNA synthetase: cysS (STABA_v1c00310).
L-Glutamate => L-Glutamyl-tRNA(Gln). ATP + L-Glutamate + tRNA(Gln) <=> AMP + Diphosphate + L-Glutamyl-tRNA(Gln) (R03651, EC 6.1.1.24). Catalysed by nondiscriminating glutamyl-tRNA synthetase: gltX (STABA_v1c10890).
Glutaminyl-tRNA => L-Glutamyl-tRNA(Gln). Glutaminyl-tRNA + L-Glutamate + Orthophosphate + ADP <=> L-Glutamyl-tRNA(Gln) + L-Glutamine + ATP + H2O (R03905, EC 6.3.5.7). Catalysed by aspartyl-tRNA(Asn)/glutamyl-tRNA(Gln) amidotransferase subunit A: gatA; aspartyl-tRNA(Asn)/glutamyl-tRNA(Gln) amidotransferase subunit B: gatB; aspartyl-tRNA(Asn)/glutamyl-tRNA(Gln) amidotransferase subunit C: gatC.
Glycine => Glycyl-tRNA(Gly). ATP + Glycine + tRNA(Gly) <=> AMP + Diphosphate + Glycyl-tRNA(Gly) (R03654, EC 6.1.1.14). Catalysed by glycyl-tRNA synthetase: glyS (STABA_v1c07440).
L-Histidine => L-Histidyl-tRNA(His). ATP + L-Histidine + tRNA(His) <=> AMP + Diphosphate + L-Histidyl-tRNA(His) (R03655, EC 6.1.1.21). Catalysed by histidyl-tRNA synthetase: hisS (STABA_v1c05300).
L-Isoleucine => L-Isoleucyl-tRNA(Ile). ATP + L-Isoleucine + tRNA(Ile) <=> AMP + Diphosphate + L-Isoleucyl-tRNA(Ile) (R03656, EC 6.1.1.5). Catalysed by isoleucyl-tRNA synthetase: ileS (STABA_v1c07820).
L-Leucine => L-Leucyl-tRNA. ATP + L-Leucine + tRNA(Leu) <=> AMP + Diphosphate + L-Leucyl-tRNA (R03657, EC 6.1.1.4). Catalysed by leucyl-tRNA synthetase: leuS (STABA_v1c02300).
L-Lysine => L-Lysyl-tRNA. ATP + L-Lysine + tRNA(Lys) <=> AMP + Diphosphate + L-Lysyl-tRNA (R03658, EC 6.1.1.6). Catalysed by lysyl-tRNA synthetase, class II: lysS (STABA_v1c00180).
L-Methionine => L-Methionyl-tRNA. ATP + L-Methionine + tRNA(Met) <=> AMP + Diphosphate + L-Methionyl-tRNA (R03659, EC 6.1.1.10). Catalysed by methionyl-tRNA synthetase: metS (STABA_v1c10970).
L-Methionyl-tRNA + 10-Formyltetrahydrofolate <=> Tetrahydrofolate + N-Formylmethionyl-tRNA (R03940, EC 2.1.2.9). Catalysed by methionyl-tRNA formyltransferase: fmt (STABA_v1c04280).
L-Phenylalanine => L-Phenylalanyl-tRNA(Phe). ATP + L-Phenylalanine + tRNA(Phe) <=> AMP + Diphosphate + L-Phenylalanyl-tRNA(Phe) (R03660, EC 6.1.1.20). Catalysed by phenylalanyl-tRNA synthetase alpha chain: pheS (STABA_v1c08100); phenylalanyl-tRNA synthetase beta chain: pheT (STABA_v1c08090).
L-Proline => L-Prolyl-tRNA(Pro). ATP + L-Proline + tRNA(Pro) <=> AMP + Diphosphate + L-Prolyl-tRNA(Pro) (R03661, EC 6.1.1.15). Catalysed by prolyl-tRNA synthetase: proS (STABA_v1c02630).
L-Serine => L-Seryl-tRNA(Ser). ATP + L-Serine + tRNA(Ser) <=> AMP + Diphosphate + L-Seryl-tRNA(Ser) (R03662, EC 6.1.1.11). Catalysed by seryl-tRNA synthetase: serS (STABA_v1c00050).
L-Threonine => L-Threonyl-tRNA(Thr). ATP + L-Threonine + tRNA(Thr) <=> AMP + Diphosphate + L-Threonyl-tRNA(Thr) (R03663, EC 6.1.1.3). Catalysed by threonyl-tRNA synthetase: thrS (STABA_v1c02900).
L-Tryptophan => L-Tryptophanyl-tRNA(Trp). ATP + L-Tryptophan + tRNA(Trp) <=> AMP + Diphosphate + L-Tryptophanyl-tRNA(Trp) (R03664, EC 6.1.1.2). Catalysed by tryptophanyl-tRNA synthetase: trpS (STABA_v1c03090).
L-Valine => L-Valyl-tRNA(Val). ATP + L-Valine + tRNA(Val) <=> AMP + Diphosphate + L-Valyl-tRNA(Val) (R03665, EC 6.1.1.9). Catalysed by valyl-tRNA synthetase: valS (STABA_v1c06310).
L-Aspartate => L-Aspartyl-tRNA(Asp). tRNA(Asp) + L-Aspartate + ATP <=> L-Aspartyl-tRNA(Asp) + Diphosphate + AMP (R05577, EC 6.1.1.12). Catalysed by aspartyl-tRNA synthetase: aspS (STABA_v1c05310).
L-Glutamate => L-Glutamyl-tRNA(Glu). tRNA(Glu) + L-Glutamate + ATP <=> L-Glutamyl-tRNA(Glu) + Diphosphate + AMP (R05578, EC 6.1.1.24). Catalysed by nondiscriminating glutamyl-tRNA synthetase: gltX.
L-Serine => L-Seryl-tRNA(Sec). ATP + L-Serine + tRNA(Sec) <=> AMP + Diphosphate + L-Seryl-tRNA(Sec) (R08218, EC 6.1.1.11). Catalysed by seryl-tRNA synthetase: serS.

Other genes on the map
STABA_v1t160: tRNA-Phe [K14231]
STABA_v1t280: tRNA-Trp [K14238]
